Pathway: Plant-pathogen interaction - Capsella rubella (pink shepherd's-purse)
KEGG pathway crb04626
Organism: Capsella rubella (pink shepherd's-purse) (Eukaryotes > Plants > Eudicots > Mustard family)
The steps and any description are KEGG's general ones. This genome's genes are matched to them by orthology.
Class: Organismal Systems > Environmental adaptation

Interactions and regulation (reference wiring, genes placed by orthology)
Key: -> activation, -| inhibition, => induced expression, =| repressed expression, --- binding, -+- dissociation, ..> indirect effect, -/- lost interaction, ... state change.
17876920 [FLS2] --- 17879188 [BAK1]/17893165 [SERK4]; 17875501 [CNGC] group (17875501 [CNGC], 17875823 [CNGC], 17876516 [CNGC], 17877419 [CNGC], 17881620 [CNGC], 17881983 [CNGC], 17883457 [CNGC], 17885541 [CNGC], 17887625 [CNGC], 17888217 [CNGC], 17888984 [CNGC], 17889272 [CNGC], 17889291 [CNGC], 17890298 [CNGC], 17890583 [CNGC], 17891340 [CNGC], 17893785 [CNGC], 17897591 [CNGC], 17898253 [CNGC], 17900312 [CNGC])
Calcium cation -> 111830664 [CALM] group (111830664 [CALM], 17875403 [CALM], 17880805 [CALM], 17882454 [CALM], 17885257 [CALM], 17886918 [CALM], 17887443 [CALM], 17888455 [CALM], 17889506 [CALM], 17890353 [CALM], 17896093 [CALM], 111830069 [CML], 17875372 [CML], 17876460 [CML], 17877729 [CML], 17878748 [CML], 17878754 [CML], 17879626 [CML], 17880394 [CML], 17880560 [CML], 17881335 [CML], 17883214 [CML], 17883605 [CML], 17884432 [CML], 17885863 [CML], 17886727 [CML], 17887104 [CML], 17887170 [CML], 17887199 [CML], 17887843 [CML], 17888506 [CML], 17889612 [CML], 17889892 [CML], 17890410 [CML], 17891299 [CML], 17891822 [CML], 17892006 [CML], 17892105 [CML], 17892532 [CML], 17892745 [CML], 17892875 [CML], 17893185 [CML], 17893596 [CML], 17893738 [CML], 17894084 [CML], 17894913 [CML], 17896411 [CML], 17896449 [CML], 17896644 [CML], 17897462 [CML], 17897725 [CML], 17899053 [CML], 17899089 [CML], 17899644 [CML], 17900880 [CML]); 17876711 [CPK] group (17876711 [CPK], 17878970 [CPK], 17879154 [CPK], 17879883 [CPK], 17880534 [CPK], 17880742 [CPK], 17881100 [CPK], 17881443 [CPK], 17881885 [CPK], 17881966 [CPK], 17882363 [CPK], 17882380 [CPK], 17882471 [CPK], 17883543 [CPK], 17883590 [CPK], 17883863 [CPK], 17884166 [CPK], 17884386 [CPK], 17884525 [CPK], 17885745 [CPK], 17886033 [CPK], 17886364 [CPK], 17886805 [CPK], 17887546 [CPK], 17887822 [CPK], 17888075 [CPK], 17888930 [CPK], 17889883 [CPK], 17890057 [CPK], 17890331 [CPK], 17890617 [CPK], 17890825 [CPK], 17892418 [CPK], 17893130 [CPK], 17893326 [CPK], 17894406 [CPK], 17895967 [CPK], 17896282 [CPK], 17898071 [CPK], 17898708 [CPK], 17899509 [CPK], 17899747 [CPK]); 111829933 [RBOH] group (111829933 [RBOH], 17874521 [RBOH], 17876012 [RBOH], 17877725 [RBOH], 17878805 [RBOH], 17882775 [RBOH], 17894263 [RBOH], 17896939 [RBOH], 17900834 [RBOH])
Calcium cation -> 17883744 [MPK4] group (17883744 [MPK4], 17883824 [MPK4], 17890091 [MPK4], 17897605 [MPK4]); 17886815 [MPK3]/17885761 [MPK6]/17887992 [MPK6] (indirect effect)
17876711 [CPK] group -> 111829933 [RBOH] group (phosphorylation)
111830664 [CALM] group -> 17885274 [NOA1]
17883744 [MPK4] group -> 17887771 [WRKY25]/17884195 [WRKY33]/17888317 [WRKY33] (indirect effect)
17886815 [MPK3]/17885761 [MPK6]/17887992 [MPK6] -> 17879406 [WRKY29]/17883703 [WRKY22] (indirect effect)
17876920 [FLS2] -> 17881481 [MEKK1]
17881481 [MEKK1] -> 17883744 [MPK4] group (indirect effect)
17881481 [MEKK1] -> 17875895 [MAP2K1]; 17893192 [MKK4_5]/17899393 [MKK4_5] (phosphorylation)
17893192 [MKK4_5]/17899393 [MKK4_5] -> 17886815 [MPK3]/17885761 [MPK6]/17887992 [MPK6] (phosphorylation)
17875895 [MAP2K1] -> 17883744 [MPK4] group (phosphorylation)
17875895 [MAP2K1] -> 17886815 [MPK3]/17885761 [MPK6]/17887992 [MPK6] (indirect effect)
17893144 [RIN4]/17893393 [RIN4] -> 111829349 [RPS2]/17880953 [RPS2]/17897179 [RPS2] (dissociation)
111829349 [RPS2]/17880953 [RPS2]/17897179 [RPS2] -> the complex of 17878807 [HSP90B] group (17878807 [HSP90B], 17886782 [HSP90B], 17892552 [HSP90B], 17876193 [HSP90A], 17876586 [HSP90A], 17876884 [HSP90A], 17881275 [HSP90A]) + 17880572 [SUGT1]/17883990 [SUGT1] + 17875154 [RAR1] (indirect effect)
17878763 [CTSF] group (17878763 [CTSF], 17880887 [CTSF], 17885208 [CTSF], 17888301 [CTSF]) -> 17875137 [RRS1]
17884700 [MYB30] => 17875401 [KCS] group (17875401 [KCS], 17877277 [KCS], 17878292 [KCS], 17878770 [KCS], 17880303 [KCS], 17883909 [KCS], 17886155 [KCS], 17887978 [KCS], 17888236 [KCS], 17889324 [KCS], 17890533 [KCS], 17890924 [KCS], 17891843 [KCS], 17892686 [KCS], 17895242 [KCS], 17896546 [KCS], 17897688 [KCS], 17898777 [KCS], 17899461 [KCS], 17899499 [KCS], 17900281 [KCS]); 17880569 [ECI3]

Genes
17876711: calcium-dependent protein kinase 28 isoform X1 [K13412; EC 2.7.11.1]
17878970: calcium-dependent protein kinase 3 [K13412; EC 2.7.11.1]
17879154: LOW QUALITY PROTEIN: calcium-dependent protein kinase 26 [K13412; EC 2.7.11.1]
17879883: calcium-dependent protein kinase 15 [K13412; EC 2.7.11.1]
17880534: calcium-dependent protein kinase 18 [K13412; EC 2.7.11.1]
17880742: calcium-dependent protein kinase 5 [K13412; EC 2.7.11.1]
17881100: calcium-dependent protein kinase 21 [K13412; EC 2.7.11.1]
17881443: calcium-dependent protein kinase 8 [K13412; EC 2.7.11.1]
17881885: calcium-dependent protein kinase 4 [K13412; EC 2.7.11.1]
17881966: calcium-dependent protein kinase 31 isoform X2 [K13412; EC 2.7.11.1]
17882363: calcium-dependent protein kinase 21 isoform X1 [K13412; EC 2.7.11.1]
17882380: calcium-dependent protein kinase 1 [K13412; EC 2.7.11.1]
17882471: calcium-dependent protein kinase 22 [K13412; EC 2.7.11.1]
17883543: calcium-dependent protein kinase 34 [K13412; EC 2.7.11.1]
17883590: calcium-dependent protein kinase 12 [K13412; EC 2.7.11.1]
17883863: calcium-dependent protein kinase 7 [K13412; EC 2.7.11.1]
17884166: calcium-dependent protein kinase 31 [K13412; EC 2.7.11.1]
17884386: calcium-dependent protein kinase 17 [K13412; EC 2.7.11.1]
17884525: CDPK-related kinase 4 [K13412; EC 2.7.11.1]
17885745: CDPK-related kinase 7 [K13412; EC 2.7.11.1]
17886033: CDPK-related kinase 5 [K13412; EC 2.7.11.1]
17886364: calcium-dependent protein kinase 13 [K13412; EC 2.7.11.1]
17886805: calcium-dependent protein kinase 32 isoform X1 [K13412; EC 2.7.11.1]
17887546: CDPK-related kinase 6 [K13412; EC 2.7.11.1]
17887822: CDPK-related kinase 3 [K13412; EC 2.7.11.1]
17888075: calcium-dependent protein kinase 20 isoform X1 [K13412; EC 2.7.11.1]
17888930: calcium-dependent protein kinase 24 isoform X1 [K13412; EC 2.7.11.1]
17889883: calcium-dependent protein kinase 14 [K13412; EC 2.7.11.1]
17890057: CDPK-related kinase 1 [K13412; EC 2.7.11.1]
17890331: calcium-dependent protein kinase 25 [K13412; EC 2.7.11.1]
17890617: calcium-dependent protein kinase 9 [K13412; EC 2.7.11.1]
17890825: calcium-dependent protein kinase 6 [K13412; EC 2.7.11.1]
17892418: CDPK-related kinase 2 [K13412; EC 2.7.11.1]
17893130: calcium-dependent protein kinase 2 [K13412; EC 2.7.11.1]
17893326: calcium-dependent protein kinase 16 [K13412; EC 2.7.11.1]
17894406: calcium-dependent protein kinase 29 [K13412; EC 2.7.11.1]
17895967: calcium-dependent protein kinase 30 [K13412; EC 2.7.11.1]
17896282: calcium-dependent protein kinase 19 [K13412; EC 2.7.11.1]
17898071: calcium-dependent protein kinase 11 [K13412; EC 2.7.11.1]
17898708: calcium-dependent protein kinase 10 [K13412; EC 2.7.11.1]
17899509: CDPK-related kinase 8 [K13412; EC 2.7.11.1]
17899747: calcium-dependent protein kinase 33 [K13412; EC 2.7.11.1]
111829933: respiratory burst oxidase homolog protein A [K13447; EC 1.6.3.-, 1.11.1.-]
17874521: respiratory burst oxidase homolog protein D [K13447; EC 1.6.3.-, 1.11.1.-]
17876012: respiratory burst oxidase homolog protein C [K13447; EC 1.6.3.-, 1.11.1.-]
17877725: putative respiratory burst oxidase homolog protein G isoform X2 [K13447; EC 1.6.3.-, 1.11.1.-]
17878805: putative respiratory burst oxidase homolog protein G isoform X1 [K13447; EC 1.6.3.-, 1.11.1.-]
17882775: probable respiratory burst oxidase homolog protein I [K13447; EC 1.6.3.-, 1.11.1.-]
17894263: respiratory burst oxidase homolog protein F [K13447; EC 1.6.3.-, 1.11.1.-]
17896939: respiratory burst oxidase homolog protein E [K13447; EC 1.6.3.-, 1.11.1.-]
17900834: respiratory burst oxidase homolog protein B [K13447; EC 1.6.3.-, 1.11.1.-]
17879590: cyclic nucleotide-gated ion channel 17 [K27629]
17875501: cyclic nucleotide-gated ion channel 4 [K05391]
17875823: probable cyclic nucleotide-gated ion channel 5 [K05391]
17876516: cyclic nucleotide-gated ion channel 1 [K05391]
17877419: putative cyclic nucleotide-gated ion channel 9 isoform X1 [K05391]
17881620: putative cyclic nucleotide-gated ion channel 13 isoform X1 [K05391]
17881983: cyclic nucleotide-gated ion channel 2 isoform X2 [K05391]
17883457: cyclic nucleotide-gated ion channel 18 [K05391]
17885541: probable cyclic nucleotide-gated ion channel 16 [K05391]
17887625: probable cyclic nucleotide-gated ion channel 6 [K05391]
17888217: probable cyclic nucleotide-gated ion channel 14 [K05391]
17888984: probable cyclic nucleotide-gated ion channel 12 [K05391]
17889272: probable cyclic nucleotide-gated ion channel 12 isoform X1 [K05391]
17889291: probable cyclic nucleotide-gated ion channel 3 isoform X1 [K05391]
17890298: putative cyclic nucleotide-gated ion channel 15 [K05391]
17890583: putative cyclic nucleotide-gated ion channel 19 [K05391]
17891340: probable cyclic nucleotide-gated ion channel 20, chloroplastic [K05391]
17893785: probable cyclic nucleotide-gated ion channel 20, chloroplastic isoform X1 [K05391]
17897591: probable cyclic nucleotide-gated ion channel 10 [K05391]
17898253: probable cyclic nucleotide-gated ion channel 12 [K05391]
17900312: putative cyclic nucleotide-gated ion channel 7 [K05391]
111830664: calmodulin-1-like [K02183]
17875403: probable calcium-binding protein CML10 [K02183]
17880805: calmodulin-1 [K02183]
17882454: calmodulin-7 [K02183]
17885257: calmodulin-7 [K02183]
17886918: calmodulin-5 [K02183]
17887443: probable calcium-binding protein CML30 [K02183]
17888455: calmodulin-5 [K02183]
17889506: calmodulin-A [K02183]
17890353: calmodulin-5 [K02183]
17896093: calmodulin-1 [K02183]
111830069: probable calcium-binding protein CML50 [K13448]
17875372: calcium-binding protein CML37 [K13448]
17876460: probable calcium-binding protein CML43 [K13448]
17877729: calmodulin-like protein 8 [K13448]
17878748: calcium-binding protein CML24 [K13448]
17878754: probable calcium-binding protein CML21 [K13448]
17879626: calmodulin-like protein 2 [K13448]
17880394: calcium-binding protein CML19 [K13448]
17880560: calcium-binding protein CML42 [K13448]
17881335: probable calcium-binding protein CML32 [K13448]
17883214: probable calcium-binding protein CML36 [K13448]
17883605: calmodulin-like protein 6 [K13448]
17884432: probable calcium-binding protein CML29 [K13448]
17885863: calmodulin-like protein 4 [K13448]
17886727: calmodulin-like protein 9 [K13448]
17887104: probable calcium-binding protein CML16 [K13448]
17887170: probable calcium-binding protein CML41 [K13448]
17887199: probable calcium-binding protein CML20 [K13448]
17887843: probable calcium-binding protein CML35 [K13448]
17888506: probable calcium-binding protein CML32 [K13448]
17889612: calmodulin-like protein 5 [K13448]
17889892: probable calcium-binding protein CML48 [K13448]
17890410: probable calcium-binding protein CML32 [K13448]
17891299: calmodulin-like protein 11 [K13448]
17891822: probable calcium-binding protein CML18 [K13448]
17892006: calmodulin-like protein 3 [K13448]
17892105: probable calcium-binding protein CML28 [K13448]
17892532: probable calcium-binding protein CML36 [K13448]
17892745: probable calcium-binding protein CML49 [K13448]
17892875: probable calcium-binding protein CML40 [K13448]
17893185: probable calcium-binding protein CML34 [K13448]
17893596: probable calcium-binding protein CML22 [K13448]
17893738: calmodulin-like protein 1 [K13448]
17894084: probable calcium-binding protein CML23 [K13448]
17894913: probable calcium-binding protein CML14 [K13448]
17896411: probable calcium-binding protein CML26 [K13448]
17896449: calcium-binding protein CML39 [K13448]
17896644: calcium-binding protein CML38 [K13448]
17897462: probable calcium-binding protein CML25 [K13448]
17897725: probable calcium-binding protein CML17 [K13448]
17899053: probable calcium-binding protein CML27 [K13448]
17899089: calmodulin-like protein 7 [K13448]
17899644: probable calcium-binding protein CML44 [K13448]
17900880: probable calcium-binding protein CML13 [K13448]
17885274: NO-associated protein 1, chloroplastic/mitochondrial [K13427]
17883744: mitogen-activated protein kinase 4 [K20600; EC 2.7.11.24]
17883824: mitogen-activated protein kinase 5 [K20600; EC 2.7.11.24]
17890091: mitogen-activated protein kinase 12 [K20600; EC 2.7.11.24]
17897605: mitogen-activated protein kinase 11 [K20600; EC 2.7.11.24]
17876920: LRR receptor-like serine/threonine-protein kinase FLS2 [K13420; EC 2.7.11.1]
17879188: BRASSINOSTEROID INSENSITIVE 1-associated receptor kinase 1 [K13416; EC 2.7.10.1, 2.7.11.1]
17893165: somatic embryogenesis receptor kinase 4 [K13417; EC 2.7.10.1, 2.7.11.1]
17877229: elongation factor Tu, chloroplastic [K02358]
17878262: elongation factor Tu, chloroplastic [K02358]
17884082: elongation factor Tu, mitochondrial [K02358]
17900272: elongation factor Tu, mitochondrial [K02358]
17881481: mitogen-activated protein kinase kinase kinase 1 [K13414; EC 2.7.11.25]
17875895: mitogen-activated protein kinase kinase 6 [K04368; EC 2.7.12.2]
17893192: mitogen-activated protein kinase kinase 5 [K13413; EC 2.7.12.2]
17899393: mitogen-activated protein kinase kinase 4 [K13413; EC 2.7.12.2]
17886815: mitogen-activated protein kinase 3 [K20536; EC 2.7.11.24]
17885761: mitogen-activated protein kinase 10 [K14512; EC 2.7.11.24]
17887992: mitogen-activated protein kinase 6 [K14512; EC 2.7.11.24]
17887771: probable WRKY transcription factor 25 [K13423]
17884195: probable WRKY transcription factor 26 [K13424]
17888317: probable WRKY transcription factor 33 [K13424]
17883703: WRKY transcription factor 22 [K13425]
17879406: probable WRKY transcription factor 29 [K13426]
17895697: glycerol kinase [K00864; EC 2.7.1.30]
17879553: pathogenesis-related protein 1 [K13449]
17880027: pathogenesis-related protein 1 [K13449]
17880059: pathogenesis-related protein 1 [K13449]
17890694: pathogenesis-related protein 1A [K13449]
17890800: pathogenesis-related protein 1 [K13449]
17891050: pathogenesis-related protein 1 [K13449]
17891278: pathogenesis-related protein 1 [K13449]
17891592: pathogenesis-related protein 1 isoform X1 [K13449]
17892481: pathogenesis-related protein 1 [K13449]
17893803: pathogenesis-related protein 1 [K13449]
17894641: pathogenesis-related protein 1 [K13449]
17900321: pathogenesis-related protein 1A [K13449]
17900544: pathogenesis-related protein 1A [K13449]
17884731: probable receptor-like protein kinase At2g47060 [K13436; EC 2.7.11.1]
17886959: PTI1-like tyrosine-protein kinase 3 isoform X2 [K13436; EC 2.7.11.1]
17887637: PTI1-like tyrosine-protein kinase 2 [K13436; EC 2.7.11.1]
17887763: probable receptor-like protein kinase At2g47060 [K13436; EC 2.7.11.1]
17888386: PTI1-like tyrosine-protein kinase 3 isoform X2 [K13436; EC 2.7.11.1]
17889419: PTI1-like tyrosine-protein kinase 2 [K13436; EC 2.7.11.1]
17891816: pto-interacting protein 1 [K13436; EC 2.7.11.1]
17897155: PTI1-like tyrosine-protein kinase 1 [K13436; EC 2.7.11.1]
17897823: pto-interacting protein 1 [K13436; EC 2.7.11.1]
17898313: pto-interacting protein 1 [K13436; EC 2.7.11.1]
17893144: RPM1-interacting protein 4 [K13456]
17893393: RPM1-interacting protein 4 [K13456]
17875154: cysteine and histidine-rich domain-containing protein RAR1 [K13458]
17880572: protein SGT1 homolog A [K12795]
17883990: protein SGT1 homolog B [K12795]
17878807: endoplasmin homolog [K09487]
17886782: heat shock protein 90-5, chloroplastic [K09487]
17892552: heat shock protein 90-6, mitochondrial [K09487]
17876193: heat shock protein 90-3 [K04079]
17876586: heat shock protein 90-4 [K04079]
17876884: heat shock protein 90-1 [K04079]
17881275: heat shock protein 90-2 [K04079]
111829349: LOW QUALITY PROTEIN: disease resistance protein RPS2 [K13459]
17880953: disease resistance protein At4g27190 [K13459]
17897179: LOW QUALITY PROTEIN: probable disease resistance protein At1g15890 [K13459]
17884091: serine/threonine-protein kinase PBS1 isoform X1 [K13430; EC 2.7.11.1]
17886878: protein EDS1B [K18875]
17878763: cysteine protease RD19A [K01373; EC 3.4.22.41]
17880887: probable cysteine protease RD19C [K01373; EC 3.4.22.41]
17885208: probable cysteine protease RD19D [K01373; EC 3.4.22.41]
17888301: LOW QUALITY PROTEIN: probable cysteine protease RD19B [K01373; EC 3.4.22.41]
17875137: disease resistance protein RRS1 [K16225]
17884700: transcription factor MYB30 [K23865]
17875401: 3-ketoacyl-CoA synthase 20 [K15397; EC 2.3.1.199]
17877277: probable 3-ketoacyl-CoA synthase 21 [K15397; EC 2.3.1.199]
17878292: 3-ketoacyl-CoA synthase 17 [K15397; EC 2.3.1.199]
17878770: 3-ketoacyl-CoA synthase 16 [K15397; EC 2.3.1.199]
17880303: 3-ketoacyl-CoA synthase 18 [K15397; EC 2.3.1.199]
17883909: 3-ketoacyl-CoA synthase 19 [K15397; EC 2.3.1.199]
17886155: 3-ketoacyl-CoA synthase 15 [K15397; EC 2.3.1.199]
17887978: 3-ketoacyl-CoA synthase 11 [K15397; EC 2.3.1.199]
17888236: 3-ketoacyl-CoA synthase 12 [K15397; EC 2.3.1.199]
17889324: 3-ketoacyl-CoA synthase 10 [K15397; EC 2.3.1.199]
17890533: 3-ketoacyl-CoA synthase 13 [K15397; EC 2.3.1.199]
17890924: 3-ketoacyl-CoA synthase 9 [K15397; EC 2.3.1.199]
17891843: 3-ketoacyl-CoA synthase 18 [K15397; EC 2.3.1.199]
17892686: 3-ketoacyl-CoA synthase 8 [K15397; EC 2.3.1.199]
17895242: 3-ketoacyl-CoA synthase 7 [K15397; EC 2.3.1.199]
17896546: 3-ketoacyl-CoA synthase 6 [K15397; EC 2.3.1.199]
17897688: 3-ketoacyl-CoA synthase 2 [K15397; EC 2.3.1.199]
17898777: 3-ketoacyl-CoA synthase 1 [K15397; EC 2.3.1.199]
17899461: 3-ketoacyl-CoA synthase 4 [K15397; EC 2.3.1.199]
17899499: 3-ketoacyl-CoA synthase 5 [K15397; EC 2.3.1.199]
17900281: 3-ketoacyl-CoA synthase 3 [K15397; EC 2.3.1.199]
17880569: enoyl-CoA delta isomerase 3 [K18880; EC 5.3.3.8]
17891955: WRKY transcription factor 1 [K18834]
17875246: probable WRKY transcription factor 2 [K18835]
17890161: probable inactive leucine-rich repeat receptor kinase XIAO [K13466]
17891813: chitin elicitor receptor kinase 1 isoform X1 [K13429]
17893262: chitin elicitor receptor kinase 1 isoform X1 [K13429]
